EMBL GEMs Anaerobranca californiensis DSM 14826: Transport, Outer Membrane Porin
Organism: Anaerobranca californiensis DSM 14826
48 reactions and 1 gene.
The model file names no subsystems; reactions are grouped by the subsystem or pathway that their identifiers have in BiGG, VMH, KEGG or MetaCyc, so a group may be only a fragment of its pathway.

reaction | equation | compartment | EC | gene rule | PMID
LalaDgluMdap (tripeptide) transport via diffusion (extracellular to periplasm) | L-alanine-D-glutamate-meso-2,6-diaminoheptanedioate [extracellular space] ⇌ L-alanine-D-glutamate-meso-2,6-diaminoheptanedioate [periplasm] | several | - | - | -
Acetate transport via diffusion (extracellular to periplasm) | Acetate [extracellular space] ⇌ Acetate [periplasm] | several | - | WP_072905349.1 | -
Adenine transport via diffusion (extracellular to periplasm) | Adenine [extracellular space] ⇌ Adenine [periplasm] | several | - | - | -
GlcNAc-anhMurNAc transport via diffusion (extracellular to periplasm) | N-Acetyl-D-glucosamine(anhydrous)N-Acetylmuramic acid [extracellular space] ⇌ N-Acetyl-D-glucosamine(anhydrous)N-Acetylmuramic acid [periplasm] | several | - | - | -
Arsenite transport via diffusion (extracellular to periplasm) | Arsenite [extracellular space] ⇌ Arsenite [periplasm] | several | - | - | -
Butyrate transport via diffusion (extracellular to periplasm) | Butyrate (n-C4:0) [extracellular space] ⇌ Butyrate (n-C4:0) [periplasm] | several | - | WP_072905349.1 | -
Calcium (Ca+2) transport via diffusion (extracellular to periplasm) | Calcium [extracellular space] ⇌ Calcium [periplasm] | several | 3.6.3.8 | WP_072905349.1 | -
Cadmium (Cd+2) transport via diffusion (extracellular to periplasm) | Cadmium [extracellular space] ⇌ Cadmium [periplasm] | several | - | WP_072905349.1 | -
L-Cysteinylglycine transport via diffusion (extracellular to periplasm) | Cys-Gly [extracellular space] ⇌ Cys-Gly [periplasm] | several | - | - | -
Choline transport via diffusion (extracellular to periplasm) | Choline [extracellular space] ⇌ Choline [periplasm] | several | - | - | -
Chloride (Cl-1) transport via diffusion (extracellular to periplasm) | Chloride [extracellular space] ⇌ Chloride [periplasm] | several | - | WP_072905349.1 | -
CO2 transport via diffusion (extracellular to periplasm) | CO2 [extracellular space] ⇌ CO2 [periplasm] | several | - | WP_072905349.1 | -
Cobalt (Co+2) transport via diffusion (extracellular to periplasm) | Co2+ [extracellular space] ⇌ Co2+ [periplasm] | several | - | WP_072905349.1 | -
Copper (Cu+2) transport via diffusion (extracellular to periplasm) | Cu2+ [extracellular space] ⇌ Cu2+ [periplasm] | several | - | WP_072905349.1 | -
L-cysteine transport via diffusion (extracellular to periplasm) | L-Cysteine [extracellular space] ⇌ L-Cysteine [periplasm] | several | - | - | -
Ethanol transport via diffusion (extracellular to periplasm) | Ethanol [extracellular space] ⇌ Ethanol [periplasm] | several | - | WP_072905349.1 | -
Iron (II) transport via diffusion (extracellular to periplasm) | Fe2+ [extracellular space] ⇌ Fe2+ [periplasm] | several | - | WP_072905349.1 | -
Iron (III) transport via diffusion (extracellular to periplasm) | Fe3+ [extracellular space] ⇌ Fe3+ [periplasm] | several | - | WP_072905349.1 | -
Formate transport via diffusion (extracellular to periplasm) | Formate [extracellular space] ⇌ Formate [periplasm] | several | - | WP_072905349.1 | -
D-glucuronat transport via diffusion (extracellular to periplasm) | D-Glucuronate [extracellular space] ⇌ D-Glucuronate [periplasm] | several | - | WP_072905349.1 | -
Glycerol transport via diffusion (extracellular to periplasm) | Glycerol [extracellular space] ⇌ Glycerol [periplasm] | several | - | WP_072905349.1 | -
Glutathione transport via diffusion (extracellular to periplasm) | Reduced glutathione [extracellular space] ⇌ Reduced glutathione [periplasm] | several | - | - | -
H2O transport via diffusion (extracellular to periplasm) | H2O [extracellular space] ⇌ H2O [periplasm] | several | - | WP_072905349.1 (can also be spontaneous) | -
Hydrogen transport via diffusion (extracellular to periplasm) | H2 [extracellular space] ⇌ H2 [periplasm] | several | - | WP_072905349.1 | -
Proton transport via diffusion (extracellular to periplasm) | H+ [extracellular space] ⇌ H+ [periplasm] | several | - | WP_072905349.1 | -
Hypoxanthine transport via diffusion (extracellular to periplasm) | Hypoxanthine [extracellular space] ⇌ Hypoxanthine [periplasm] | several | - | WP_072905349.1 | -
L-isoleucine transport via diffusion (extracellular to periplasm) | L-Isoleucine [extracellular space] ⇌ L-Isoleucine [periplasm] | several | - | WP_072905349.1 | -
Potassium transport via diffusion (extracellular to periplasm) | Potassium [extracellular space] ⇌ Potassium [periplasm] | several | - | WP_072905349.1 | -
L-leucine transport via diffusion (extracellular to periplasm) | L-Leucine [extracellular space] ⇌ L-Leucine [periplasm] | several | - | WP_072905349.1 | -
Methanol transport via diffusion (extracellular to periplasm) | Methanol [extracellular space] ⇌ Methanol [periplasm] | several | - | WP_072905349.1 | -
Magnesium (Mg+2) transport via diffusion (extracellular to periplasm) | Magnesium [extracellular space] ⇌ Magnesium [periplasm] | several | - | WP_072905349.1 | -
Manganese (Mn+2) transport via diffusion (extracellular to periplasm) | Mn2+ [extracellular space] ⇌ Mn2+ [periplasm] | several | - | WP_072905349.1 | -
Molybdate transport via diffusion (extracellular to periplasm) | Molybdate [extracellular space] ⇌ Molybdate [periplasm] | several | - | WP_072905349.1 | -
Sodium transport via diffusion (extracellular to periplasm) | Sodium [extracellular space] ⇌ Sodium [periplasm] | several | - | WP_072905349.1 | -
Ammonia transport via diffusion (extracellular to periplasm) | Ammonium [extracellular space] ⇌ Ammonium [periplasm] | several | - | WP_072905349.1 (can also be spontaneous) | -
Nickel transport via diffusion (extracellular to periplasm) | Nickel [extracellular space] ⇌ Nickel [periplasm] | several | - | WP_072905349.1 | -
Nitrite transport via diffusion (extracellular to periplasm) | Nitrite [extracellular space] ⇌ Nitrite [periplasm] | several | - | WP_072905349.1 | -
Nitrate transport via diffusion (extracellular to periplasm) | Nitrate [extracellular space] ⇌ Nitrate [periplasm] | several | - | WP_072905349.1 | -
Phosphate transport via diffusion (extracellular to periplasm) | Phosphate [extracellular space] ⇌ Phosphate [periplasm] | several | - | WP_072905349.1 | -
Propionate transport via diffusion | Propionate (n-C3:0) [extracellular space] ⇌ Propionate (n-C3:0) [periplasm] | several | - | WP_072905349.1 | -
Pyruvate transport via diffusion (extracellular to periplasm) | Pyruvate [extracellular space] ⇌ Pyruvate [periplasm] | several | - | WP_072905349.1 | -
Ribose transport via diffusion (extracellular to periplasm) | D-Ribose [extracellular space] ⇌ D-Ribose [periplasm] | several | - | - | -
Sulfate transport via diffusion (extracellular to periplasm) | Sulfate [extracellular space] ⇌ Sulfate [periplasm] | several | - | WP_072905349.1 | -
Sucrose transport transport via diffusion (extracellular to periplasm) | Sucrose [extracellular space] ⇌ Sucrose [periplasm] | several | - | - | -
Sucrose transport via permease | Sucrose [periplasm] → Sucrose [cytosol] | several | - | - | -
L-threonine transport via diffusion (extracellular to periplasm) | L-Threonine [extracellular space] ⇌ L-Threonine [periplasm] | several | - | - | -
L-valine transport via diffusion (extracellular to periplasm) | L-Valine [extracellular space] ⇌ L-Valine [periplasm] | several | - | WP_072905349.1 | -
Zinc (Zn+2) transport via diffusion (extracellular to periplasm) | Zinc [extracellular space] ⇌ Zinc [periplasm] | several | - | WP_072905349.1 | -